A KEGG organism pathway
Organism: Pseudomonas entomophila (Prokaryotes > Bacteria > other Gammaproteobacteria > Pseudomonas)
Projected from a reference pathway through KEGG orthologs, so not all of it need apply to this organism.

[Interactions and regulation (reference wiring, genes placed by orthology)]
The complex of PSEEN5050 [chpC] + pilI + pilJ + PSEEN5051 [chpA] activates pilH and pilG by phosphorylation.
vfr/conserved hypothetical protein/PSEEN4365 [crp] represses expression of fleQ.
PSEEN1586 [sagS] activates PSEEN3809 [hptB] by phosphorylation.
PSEEN3809 [hptB] activates PSEEN3810 [hsbR] by phosphorylation.
PSEEN3810 [hsbR] inhibits PSEEN3811 [hsbA] by phosphorylation.
PSEEN3811 [hsbA] inhibits flgM.
flgM inhibits fliA.
fliA indirectly activates rsmY.
rsmY inhibits csrA-3/csrA-2/csrA.
csrA-3/csrA-2/csrA represses expression of stp1 group (stp1, conserved hypothetical protein, PSEEN0533 [impJ], PSEEN0523 [impB], PSEEN0524 [impC], PSEEN0539 [hcp], PSEEN0861 [hcp], PSEEN3595 [hcp], PSEEN4598 [hcp], PSEEN5276 [hcp], PSEEN0527 [impH], PSEEN0528 [vasG]) and algA/PSEEN3742 [algA]/PSEEN3743 [pslH].
PSEEN3621 [two-component system, sensor histidine kinase] activates PSEEN3809 [hptB] by phosphorylation.
PSEEN4801 [ladS] activates gacS.
gacS activates gacA by phosphorylation.
gacA induces expression of rsmY and rsmZ.
rsmZ inhibits csrA-3/csrA-2/csrA.
The complex of PSEEN1245 [wspA] + PSEEN1246 [wspB]/PSEEN1248 [wspD] + PSEEN1249 [wspE] activates PSEEN1251 [wspR] and PSEEN1250 [wspF] by phosphorylation.
PSEEN1250 [wspF] inhibits PSEEN1245 [wspA].
PSEEN4865 [retS] inhibits gacS.
3',5'-Cyclic diGMP activates alg44/PSEEN3455 [alg44].
3',5'-Cyclic diGMP inhibits fleQ.
fleQ represses expression of algA/PSEEN3742 [algA]/PSEEN3743 [pslH].

[Genes]
pilJ (PSEEN5052): type IV pili methyl-accepting chemotaxis transducer PilJ [K02660]
pilI (PSEEN5053): Type IV pili signal transduction protein PilI [K02659]
PSEEN5051: Putative sensor histidine kinase/response regulator ChpA [K06596]
PSEEN5050: putative chemotaxis protein [K06598]
pilH (PSEEN5054): Type IV pili response regulator PilH [K02658]
pilG (PSEEN5055): type IV pili response regulator PilG [K02657]
PSEEN4971: putative metallo-phosphoesterase [K03651; EC 3.1.4.53]
vfr (PSEEN0451): cyclic nucleotide-binding transcriptional regulator Vfr [K10914]
conserved hypothetical protein (PSEEN4026): cyclic nucleotide-binding protein [K10914]
PSEEN4365: putative transcriptional regulator with cyclic nucleotide-binding domain [K10914]
fleQ (PSEEN3820): transcriptional regulator FleQ [K10941]
trpE (PSEEN0444): anthranilate synthase component I [K01657; EC 4.1.3.27]
trpG (PSEEN0447): anthranilate synthase component II (Glutamine amido-transferase) [K01658; EC 4.1.3.27]
gacS (PSEEN1359): GacS sensor kinase protein [K07678; EC 2.7.13.3]
PSEEN4801: putative sensor histidine kinase [K20971]
PSEEN4865: putative sensor histidine kinase/response regulator (hybrid) [K20972]
gacA (PSEEN3450): response regulator GacA (Global antibiotic and cyanide control protein, LuxR/UhpA family) [K07689]
rsmY (PSEEN_RNA5427050R): rsmY regulatory RNA [K20969]
rsmZ (PSEEN_RNA4468721R): small regulatory RNA rsmZ [K20970]
csrA-3 (PSEEN1464): carbon storage regulator [K03563]
csrA-2 (PSEEN2282): carbon storage regulator [K03563]
csrA (PSEEN3873): carbon storage regulator [K03563]
PSEEN1586: putative sensor histidine kinase/response regulator hybrid [K20973; EC 2.7.13.3]
PSEEN3621: putative sensor histidine kinase/response regulator (hybrid) [K20974; EC 2.7.13.3]
PSEEN3809: conserved hypothetical protein [K20976]
PSEEN3810: putative sensor histidine kinase/response regulator (hybrid) [K20977]
PSEEN3811: putative anti-sigma F factor antagonist [K20978]
flgM (PSEEN3847): negative regulator of flagellin synthesis FlgM [K02398]
fliA (PSEEN3796): sigma factor FliA [K02405]
stp1 (PSEEN0536): Serine/threonine phosphoprotein phosphatase Stp1 [K11915; EC 3.1.3.16]
conserved hypothetical protein (PSEEN0535): putative membrane protein [K11891]
PSEEN0533: conserved hypothetical protein [K11893]
PSEEN0523: conserved hypothetical protein [K11901]
PSEEN0524: conserved hypothetical protein [K11900]
PSEEN0539: hemolysin co-regulated protein 1B [K11903]
PSEEN0861: hemolysin co-regulated protein 1A [K11903]
PSEEN3595: hemolysin co-regulated protein 2A [K11903]
PSEEN4598: hemolysin co-regulated protein 1C [K11903]
PSEEN5276: hemolysin co-regulated protein 1A [K11903]
PSEEN0527: conserved hypothetical protein [K11895]
PSEEN0528: putative ClpA/B-type protease [K11907]
PSEEN1245: putative methyl-accepting chemotaxis transducer [K13487]
PSEEN1249: putative sensor histidine kinase/response regulator hybrid [K13490]
PSEEN1246: putative chemotaxis signal transduction protein; CheW domain protein [K13488]
PSEEN1248: putative chemotaxis signal transduction protein; CheW domain protein [K13489]
PSEEN1250: putative chemotaxis related CheB-like methylesterase [K13491; EC 3.1.1.61]
PSEEN1251: putative response regulator/GGDEF domain protein [K11444; EC 2.7.7.65]
conserved hypothetical protein (PSEEN0696): putative GGEDF protein; putative signal peptide [K21021; EC 2.7.7.65]
PSEEN3270: putative sensory box protein [K21021; EC 2.7.7.65]
PSEEN2858: putative diguanylate cyclase/phosphodiesterase (GGDEF & EAL domains) [K21023; EC 2.7.7.65]
PSEEN1120: putative diguanylate cyclase/phosphodiesterase (GGDEF and EAL domain) [K21024; EC 3.1.4.52]
PSEEN3742: mannose-1-phosphate guanylyltransferase/mannose-6-phosphate isomerase [K16011; EC 2.7.7.13, 5.3.1.8]
algA (PSEEN4546): mannose-1-phosphate guanylyltransferase/mannose-6-phosphate isomerase AlgA [K16011; EC 2.7.7.13, 5.3.1.8]
PSEEN3743: putative glycosyl transferase [K21001]
PSEEN3455: putative membrane protein Alg44-like [K19291; EC 2.4.1.33]
alg44 (PSEEN4537): alginate biosynthesis protein Alg44 [K19291; EC 2.4.1.33]

The pathway described above: Biofilm formation - Pseudomonas aeruginosa - Pseudomonas entomophila
KEGG pathway pen02025
Class: Cellular Processes > Cellular community - prokaryotes
